Histidine metabolism - Cryptococcus decagattii
KEGG pathway cdec00340
Organism: Cryptococcus decagattii (Eukaryotes > Fungi > Basidiomycetes > Tremellomycetes)
Genes are placed on KEGG's reference pathway by orthology. The organism may not use every step.
Class: Metabolism > Amino acid metabolism

Histidine biosynthesis, PRPP => histidine (module M00026, complete in this genome):
Step 1: 5-Phospho-alpha-D-ribose 1-diphosphate <=> 1-(5-Phospho-D-ribosyl)-ATP. 1-(5-Phospho-D-ribosyl)-ATP + Diphosphate <=> ATP + 5-Phospho-alpha-D-ribose 1-diphosphate (R01071, EC 2.4.2.17). Catalysed by ATP phosphoribosyltransferase: IAS62_000512 (89987288).
Step 2: 1-(5-Phospho-D-ribosyl)-ATP => Phosphoribosyl-AMP. 1-(5-Phospho-D-ribosyl)-ATP + H2O <=> Phosphoribosyl-AMP + Diphosphate (R04035, EC 3.6.1.31). Catalysed by phosphoribosyl-ATP pyrophosphohydrolase / phosphoribosyl-AMP cyclohydrolase / histidinol dehydrogenase: IAS62_005107 (89991877).
Step 3: Phosphoribosyl-AMP => 5-(5-Phospho-D-ribosylaminoformimino)-1-(5-phosphoribosyl)-imidazole-4-carboxamide. Phosphoribosyl-AMP + H2O <=> 5-(5-Phospho-D-ribosylaminoformimino)-1-(5-phosphoribosyl)-imidazole-4-carboxamide (R04037, EC 3.5.4.19). Catalysed by phosphoribosyl-ATP pyrophosphohydrolase / phosphoribosyl-AMP cyclohydrolase / histidinol dehydrogenase: IAS62_005107.
Step 4: 5-(5-Phospho-D-ribosylaminoformimino)-1-(5-phosphoribosyl)-imidazole-4-carboxamide <=> N-(5'-Phospho-D-1'-ribulosylformimino)-5-amino-1-(5''-phospho-D-ribosyl)-4-imidazolecarboxamide (R04640, EC 5.3.1.16). Catalysed by phosphoribosylformimino-5-aminoimidazole carboxamide ribotide isomerase: IAS62_003199 (89989972).
Step 5: N-(5'-Phospho-D-1'-ribulosylformimino)-5-amino-1-(5''-phospho-D-ribosyl)-4-imidazolecarboxamide => D-erythro-1-(Imidazol-4-yl)glycerol 3-phosphate. N-(5'-Phospho-D-1'-ribulosylformimino)-5-amino-1-(5''-phospho-D-ribosyl)-4-imidazolecarboxamide + L-Glutamine <=> D-erythro-1-(Imidazol-4-yl)glycerol 3-phosphate + 1-(5'-Phosphoribosyl)-5-amino-4-imidazolecarboxamide + L-Glutamate (R04558, EC 4.3.2.10). Catalysed by imidazole glycerol-phosphate synthase: IAS62_001689 (89988463).
Step 6: D-erythro-1-(Imidazol-4-yl)glycerol 3-phosphate => 3-(Imidazol-4-yl)-2-oxopropyl phosphate. Reaction R03457. No gene is listed for this step.
Step 7: 3-(Imidazol-4-yl)-2-oxopropyl phosphate <=> L-Histidinol phosphate. L-Histidinol phosphate + 2-Oxoglutarate <=> 3-(Imidazol-4-yl)-2-oxopropyl phosphate + L-Glutamate (R03243, EC 2.6.1.9). Catalysed by histidinol-phosphate aminotransferase: IAS62_002063 (89988837).
Step 8: L-Histidinol phosphate => L-Histidinol. L-Histidinol phosphate + H2O <=> L-Histidinol + Orthophosphate (R03013, EC 3.1.3.15). Catalysed by histidinol-phosphatase (PHP family): IAS62_001056 (89987831).
Step 9: L-Histidinol => L-Histidinal. L-Histidinol + NAD+ <=> L-Histidinal + NADH + H+ (R03012, EC 1.1.1.23). Catalysed by phosphoribosyl-ATP pyrophosphohydrolase / phosphoribosyl-AMP cyclohydrolase / histidinol dehydrogenase: IAS62_005107.
Step 10: L-Histidinal => L-Histidine. L-Histidinal + H2O + NAD+ <=> L-Histidine + NADH + H+ (R01163, EC 1.1.1.23). Catalysed by phosphoribosyl-ATP pyrophosphohydrolase / phosphoribosyl-AMP cyclohydrolase / histidinol dehydrogenase: IAS62_005107.

Ergothioneine biosynthesis, fungi, histidine => ergothioneine (module M01061, partly present):
Step 1: L-Histidine => Hercynine. L-Histidine + 3 S-Adenosyl-L-methionine + H+ <=> Hercynine + 3 S-Adenosyl-L-homocysteine (R01169, EC 2.1.1.44). Catalysed by L-histidine Nalpha-methyltransferase / hercynylcysteine S-oxide synthase: IAS62_005248 (89992018).
Step 2: Hercynine => S-(Hercyn-2-yl)-L-cysteine S-oxide. Hercynine + L-Cysteine + Oxygen <=> S-(Hercyn-2-yl)-L-cysteine S-oxide + H2O (R11014, EC 1.21.3.10). Catalysed by L-histidine Nalpha-methyltransferase / hercynylcysteine S-oxide synthase: IAS62_005248.
Step 3: S-(Hercyn-2-yl)-L-cysteine S-oxide => Ergothioneine. Reaction R11023. No gene is listed for this step.

Further reactions:
  Imidazole-4-acetaldehyde => Imidazole-4-acetate. Imidazole-4-acetaldehyde + NAD+ + H2O <=> Imidazole-4-acetate + NADH + H+ (R04065, EC 1.2.1.3). Catalysed by aldehyde dehydrogenase (NAD+): IAS62_000463 (89987239), IAS62_000657 (89987433), IAS62_004114 (89990886), IAS62_006263 (89993031); aldehyde dehydrogenase family 7 member A1: IAS62_001698 (89988472).
  N-Methylhistamine => Methylimidazole acetaldehyde. N-Methylhistamine + H2O + Oxygen <=> Methylimidazole acetaldehyde + Ammonia + Hydrogen peroxide (R04674, EC 1.4.3.4). Catalysed by monoamine oxidase: IAS62_000744 (89987520).
  Carnosine => beta-Alanyl-N(pi)-methyl-L-histidine. S-Adenosyl-L-methionine + Carnosine <=> S-Adenosyl-L-homocysteine + beta-Alanyl-N(pi)-methyl-L-histidine (R02144, EC 2.1.1.22). Catalysed by carnosine N-methyltransferase: IAS62_001694 (89988468).

Modules complete in this genome:
  Histidine biosynthesis, PRPP => histidine (M00026)
